4 hydroxyphenylacetate catabolism in Acinetobacter harbinensis HITLi 7
Subsystem of EMBL GEMs Acinetobacter harbinensis HITLi 7, a genome-scale metabolic model of Acinetobacter harbinensis HITLi 7. It holds 7 reactions and 2 genes.
The model file names no subsystems; reactions are grouped by the subsystem or pathway that their identifiers have in BiGG, VMH, KEGG or MetaCyc, so a group may be only a fragment of its pathway.

- H+ + NADH + O2 + 4-Hydroxyphenylacetate -> H2O + NAD+ + 3-4-Dihydroxyphenylacetate in the cytosol. 4 hydroxyphenylacetate 3 monooxygenase nadh (EC 1.14.14.9), encoded by WP_039622641.1.
- O2 + 3-4-Dihydroxyphenylacetate -> H+ + 2-Hydroxy-5-carboxymethylmuconate-Semialdehyde in the cytosol. 3 4 dihydroxyphenylacetate 2 3 dioxygenase (EC 1.13.11.15), no gene assigned.
- H2O + NAD+ + 2-Hydroxy-5-carboxymethylmuconate-Semialdehyde -> 2 H+ + NADH + 5-Carboxymethyl-2-hydroxymuconate in the cytosol. 4 carboxy 2 hydroxymuconate 6 semialdehyde dehydrogenase (EC 1.2.1.60), no gene assigned.
- 5-Carboxymethyl-2-hydroxymuconate -> 5-Carboxy-2-oxohept-3-enedioate in the cytosol. 5 carboxymethyl 2 hydroxymuconate delta isomerase (EC 5.3.3.10), no gene assigned.
- H+ + 5-Carboxy-2-oxohept-3-enedioate -> CO2 + 2-Hydroxyhepta-2-4-dienedioate in the cytosol. 5 carboxy 2 oxohept 3 enedioate decarboxylation, encoded by WP_039619776.1.
- H2O + 2-Hydroxyhepta-2-4-dienedioate -> 4-Hydroxy-2-ketopimelate in the cytosol. 2hh24dd hydratase, no gene assigned.
- 4-Hydroxy-2-ketopimelate -> Pyruvate + Succinic semialdehyde in the cytosol. 4h2kpi Lyase (EC 4.1.2.52), no gene assigned.

Genes: WP_039622641.1, WP_039619776.1